Lactococcus lactis L-WY410
==========================

Carbohydrate-active enzymes of this genome, by CAZy family (locus or protein name [GenBank protein]).
Taxonomy ID: 1358
Lineage: cellular organisms; Bacteria; Bacillati; Bacillota; Bacilli; Lactobacillales; Streptococcaceae; Lactococcus
Glycoside Hydrolases (GH) in 43 proteins; GlycosylTransferases (GT) in 37 proteins; Carbohydrate Esterases (CE) in 5 proteins; Auxiliary Activitys (AA) in 1 proteins; Carbohydrate-Binding Modules (CBM) in 10 proteins

GH1 (7): ACLFAM_01510 [XNI43333.1]; ACLFAM_01655 [XNI43362.1]; ACLFAM_00960 [XNI43232.1]; ACLFAM_02625 [XNI43546.1]; ACLFAM_10150 [XNI42675.1]; ACLFAM_08335 [XNI42361.1]; ACLFAM_06990 [XNI42112.1]
GH2 (1): ACLFAM_04595 [XNI43912.1]
GH3 (1): ACLFAM_08520 [XNI42394.1]
GH8 (1): ACLFAM_00620 [XNI43167.1]
GH13 (5): ACLFAM_02675 [XNI44174.1]; ACLFAM_01680 [XNI43366.1]; ACLFAM_02660 [XNI43553.1]; ACLFAM_02665 [XNI43554.1]; ACLFAM_00340 [XNI43113.1]
GH18+CBM5 (1): ACLFAM_04440 [XNI43882.1]
GH20 (1): ACLFAM_01685 [XNI43367.1]
GH23 (1): ACLFAM_08980 [XNI42460.1]
GH25 (2): ACLFAM_03865 [XNI43780.1]; ACLFAM_11895 [XNI43009.1]
GH25+CBM13+CBM13 (1): ACLFAM_07220 [XNI42156.1]
GH32 (1): ACLFAM_09410 [XNI42534.1]
GH38 (1): ACLFAM_01705 [XNI43371.1]
GH43+CBM91 (1): ACLFAM_01765 [XNI43382.1]
GH65 (2): ACLFAM_08400 [XNI42372.1]; ACLFAM_02655 [XNI43552.1]
GH67 (1): ACLFAM_00610 [XNI43165.1]
GH73 (1): ACLFAM_01025 [XNI43245.1]
GH73+CBM50+CBM50+CBM50 (2): ACLFAM_07535 [XNI42214.1]; ACLFAM_08590 [XNI42408.1]
GH77 (1): ACLFAM_09540 [XNI42555.1]
GH85 (2): ACLFAM_01675 (fragment) [XNI43365.1]; ACLFAM_01670 (fragment) [XNI43364.1]
GH92 (1): ACLFAM_01720 [XNI43373.1]
GH113 (1): ACLFAM_00985 [XNI43237.1]
GH115 (1): ACLFAM_00625 [XNI43168.1]
GH125 (1): ACLFAM_01710 [XNI44170.1]
GH170 (1): ACLFAM_06970 [XNI42108.1]
GHnc (2): ACLFAM_12695 [XNI44348.1]; ACLFAM_03460 [XNI43705.1]
GT2 (16): ACLFAM_06660 [XNI42051.1]; ACLFAM_00415 [XNI43128.1]; ACLFAM_06555 [XNI42032.1]; ACLFAM_07165 [XNI42145.1]; ACLFAM_06540 [XNI42029.1]; ACLFAM_10795 [XNI42799.1]; ACLFAM_10430 [XNI42728.1]; ACLFAM_07190 [XNI42150.1]; ACLFAM_06560 [XNI42033.1]; ACLFAM_06750 [XNI42067.1]; ACLFAM_09305 [XNI42515.1]; ACLFAM_12570 [XNI44337.1]; ACLFAM_07160 [XNI42144.1]; ACLFAM_07170 [XNI42146.1]; ACLFAM_07115 [XNI42136.1]; ACLFAM_07150 [XNI42143.1]
GT4 (8): ACLFAM_01495 (fragment) [XNI43330.1]; ACLFAM_01490 [XNI43329.1]; ACLFAM_05365 [XNI44059.1]; ACLFAM_05360 [XNI44058.1]; ACLFAM_07195 [XNI42151.1]; ACLFAM_07110 (Cps2T) [XNI42135.1]; ACLFAM_07130 [XNI42139.1]; ACLFAM_07140 [XNI42141.1]
GT5 (1): ACLFAM_09555 (GlgA) [XNI42558.1]
GT28 (1): ACLFAM_02175 (MurG) [XNI43460.1]
GT35 (1): ACLFAM_09560 [XNI42559.1]
GT51 (3): ACLFAM_05230 [XNI44035.1]; ACLFAM_08100 [XNI42317.1]; ACLFAM_08600 [XNI42410.1]
GT111+GT8 (1): ACLFAM_10815 [XNI42803.1]
GT119 (3): ACLFAM_10655 [XNI42771.1]; ACLFAM_10705 [XNI42781.1]; ACLFAM_09250 [XNI42504.1]
GT125 (1): ACLFAM_06550 [XNI42031.1]
GTnc (1): ACLFAM_07145 [XNI42142.1]
CE4 (3): ACLFAM_00615 [XNI43166.1]; ACLFAM_09310 [XNI42516.1]; ACLFAM_07595 [XNI42224.1]
CE7 (1): ACLFAM_00990 [XNI43238.1]
CE9 (1): ACLFAM_00885 (NagA) [XNI43217.1]
AA10 (1): ACLFAM_04445 [XNI43883.1]
CBM32 (1): ACLFAM_01665 [XNI44169.1]
CBM34+GH13 (2): ACLFAM_09565 [XNI42560.1]; ACLFAM_02680 [XNI43556.1]
CBM48+GH13 (1): ACLFAM_06850 [XNI42086.1]
CBM50 (1): ACLFAM_10805 [XNI42801.1]